(R)-pantothenate biosynthesis in Chitinimonas taiwanensis DSM 18899

Class: Cofactor biosynthesis. Proteins placed by automatic annotation (unreviewed entries).

Sub-pathway: (R)-pantoate from 3-methyl-2-oxobutanoate
Step 1 of 2: 3-methyl-2-oxobutanoate hydroxymethyltransferase (EC 2.1.2.11). Genes: panB (SAMN02745887_01737, A0A1K2HH06)
  (6R)-5,10-methylene-5,6,7,8-tetrahydrofolate + 3-methyl-2-oxobutanoate + H2O = 2-dehydropantoate + (6S)-5,6,7,8-tetrahydrofolate [RHEA:11824]

Sub-pathway: beta-alanine from L-aspartate
Step 1 of 1: aspartate 1-decarboxylase (EC 4.1.1.11). Genes: panD (SAMN02745887_01733, A0A1K2HHL5)
  L-aspartate + H(+) = beta-alanine + CO2 [RHEA:19497]

Sub-pathway: (R)-pantothenate from (R)-pantoate and beta-alanine
Step 1 of 1: pantoate--beta-alanine ligase (AMP-forming) (EC 6.3.2.1). Genes: panC (SAMN02745887_01735, A0A1K2HG87)
  (R)-pantoate + beta-alanine + ATP = (R)-pantothenate + AMP + diphosphate + H(+) [RHEA:10912]
